# Protein homeostasis > protein quality control > cytosolic  Hsp70 chaperone system > nucleotide exchange factor (BAG)

Organism: Allium sativum
Source: MapMan bin assignment (PLAZA 5.0)

Genes assigned to this bin (6):
- Asa1G01446
- Asa6G00011
- Asa1G03158
- Asa7G04615
- Asa6G03171
- Asa6G00010

Identifier: 19.1.5.4
Parent bin: Protein homeostasis > protein quality control > cytosolic  Hsp70 chaperone system
